A KEGG organism pathway
Organism: Oceanidesulfovibrio marinus (Prokaryotes > Bacteria > Thermodesulfobacteriota > Oceanidesulfovibrio)
The steps and any description are KEGG's general ones. This genome's genes are matched to them by orthology.

Reactions
* L-Leucine <=> 4-Methyl-2-oxopentanoate. L-Leucine + 2-Oxoglutarate <=> 4-Methyl-2-oxopentanoate + L-Glutamate (R01090, EC 2.6.1.42). Catalysed by branched-chain amino acid aminotransferase: E8L03_08820, E8L03_17060.
* Enzyme N6-(dihydrolipoyl)lysine => Enzyme N6-(lipoyl)lysine. Enzyme N6-(dihydrolipoyl)lysine + NAD+ <=> Enzyme N6-(lipoyl)lysine + NADH + H+ (R07618, EC 1.8.1.4). Catalysed by dihydrolipoyl dehydrogenase: E8L03_06070.
* (S)-3-Hydroxyisobutyrate <=> (S)-Methylmalonate semialdehyde. (S)-3-Hydroxyisobutyrate + NAD+ <=> (S)-Methylmalonate semialdehyde + NADH + H+ (R05066, EC 1.1.1.31). Catalysed by 3-hydroxyisobutyrate dehydrogenase: E8L03_10040.
* (S)-Methylmalonate semialdehyde => Methylmalonate. (S)-Methylmalonate semialdehyde + NAD+ + H2O <=> Methylmalonate + NADH + H+ (R03869, EC 1.2.1.3). Catalysed by aldehyde dehydrogenase (NAD+): E8L03_11520.
* L-Valine <=> 3-Methyl-2-oxobutanoic acid. L-Valine + 2-Oxoglutarate <=> 3-Methyl-2-oxobutanoic acid + L-Glutamate (R01214, EC 2.6.1.42). Catalysed by branched-chain amino acid aminotransferase: E8L03_08820, E8L03_17060.
* L-Isoleucine <=> (S)-3-Methyl-2-oxopentanoic acid. L-Isoleucine + 2-Oxoglutarate <=> (S)-3-Methyl-2-oxopentanoic acid + L-Glutamate (R02199, EC 2.6.1.42). Catalysed by branched-chain amino acid aminotransferase: E8L03_08820, E8L03_17060.
* L-3-Aminoisobutanoate <=> (S)-Methylmalonate semialdehyde. L-3-Aminoisobutanoate + 2-Oxoglutarate <=> (S)-Methylmalonate semialdehyde + L-Glutamate (R04188, EC 2.6.1.22). Catalysed by 4-aminobutyrate aminotransferase / (S)-3-amino-2-methylpropionate transaminase / 5-aminovalerate transaminase: gabT (E8L03_12695).

Name of this pathway: Valine, leucine and isoleucine degradation - Oceanidesulfovibrio marinus
KEGG pathway dms00280
Class: Metabolism > Amino acid metabolism
